Organism: Oryza punctata. Proteins placed by automatic annotation (unreviewed entries).

Member: glycine hydroxymethyltransferase (EC 2.1.2.1). Genes: OPUNC01G37730 (A0A0E0JRP3), OPUNC03G30690 (A0A0E0KIT9), OPUNC05G15390 (A0A0E0L2V8), OPUNC11G10850 (A0A0E0MF97), OPUNC12G08660 (A0A0E0MLP5)
  (6R)-5,10-methylene-5,6,7,8-tetrahydrofolate + glycine + H2O = (6S)-5,6,7,8-tetrahydrofolate + L-serine [RHEA:15481]
Member: methylenetetrahydrofolate reductase (NADH) (EC 1.5.1.54); methylenetetrahydrofolate reductase [NAD(P)H] (EC 1.5.1.20). Genes: OPUNC03G35750 (A0A0E0KKM9)
  (6S)-5-methyl-5,6,7,8-tetrahydrofolate + NAD(+) = (6R)-5,10-methylene-5,6,7,8-tetrahydrofolate + NADH + H(+) [RHEA:19821]
Member: formate--tetrahydrofolate ligase (EC 6.3.4.3). Genes: OPUNC09G10650 (A0A0E0M1U9)
  (6S)-5,6,7,8-tetrahydrofolate + formate + ATP = (6R)-10-formyltetrahydrofolate + ADP + phosphate [RHEA:20221]

Pathway: tetrahydrofolate interconversion (one-carbon metabolism) in Oryza punctata.
